(R)-pantothenate biosynthesis in Ameyamaea chiangmaiensis

Class: Cofactor biosynthesis. Proteins placed by automatic annotation (unreviewed entries).

Sub-pathway: (R)-pantoate from 3-methyl-2-oxobutanoate
Step 2 of 2: 2-dehydropantoate 2-reductase (EC 1.1.1.169). Genes: HUK82_10995 (A0A850PEG7)
  (R)-pantoate + NADP(+) = 2-dehydropantoate + NADPH + H(+) [RHEA:16233]
